Fatty Acid Metabolism (SMP0087172, PW088191)

Organism: Bos taurus
Category: Metabolite Pathway / Metabolic
Propagated by homology from SMP0000051

Summary
Fatty acids constitute a large energy source for the body. The cellular membrane is also made up of fatty acids. During starvation times, fatty acids can provide energy to humans for numerous days. Fatty acid metabolism is also known as beta-oxidation. During metabolism, acetyl CoA is produced that can then enter the citric acid cycle. When ATP is needed, ATP may be generated by increasing fatty acid metabolism. Fatty acid metabolism is essentially the reverse reaction of fatty acid synthesis.

Proteins
Medium-chain specific acyl-CoA dehydrogenase, mitochondrial (ACADM, A7LFV4); Isovaleryl-CoA dehydrogenase, mitochondrial (IVD, Q3SZI8); Long-chain-fatty-acid--CoA ligase ACSBG1 (ACSBG1, Q58CT3); Glutaryl-CoA dehydrogenase, mitochondrial (GCDH, Q2KHZ9); Acetyl-CoA acetyltransferase, mitochondrial (ACAT1, Q29RZ0); Short-chain specific acyl-CoA dehydrogenase, mitochondrial (ACADS, Q3ZBF6); Short/branched chain specific acyl-CoA dehydrogenase, mitochondrial (ACADSB, Q5EAD4); Very long-chain specific acyl-CoA dehydrogenase, mitochondrial (ACADVL, Q3SZ66); Enoyl-CoA hydratase, mitochondrial (ECHS1, Q4PS76); Carnitine O-palmitoyltransferase 2, mitochondrial (CPT2, Q2KJB7); 3-ketoacyl-CoA thiolase, mitochondrial (ACAA2, B4X9P2); Trifunctional enzyme subunit beta, mitochondrial (HADHB, Q3SZZ3); HADHA protein (HADHA, Q3SZ00); Carnitine O-palmitoyltransferase 1, muscle isoform (CPT1B, Q08DY3)

Metabolites
(2E)-Decenoyl-CoA; (2E)-Hexadecenoyl-CoA; (2E)-Hexenoyl-CoA; (2E)-Octenoyl-CoA; (2E)-Tetradecenoyl-CoA; 3-Hydroxybutyryl-CoA; 3-Hydroxydecanoyl-CoA; 3-Hydroxydodecanoyl-CoA; 3-Hydroxyhexadecanoyl-CoA; 3-Hydroxyhexanoyl-CoA; 3-Hydroxyoctanoyl-CoA; 3-Hydroxytetradecanoyl-CoA; 3-Oxodecanoyl-CoA; 3-Oxododecanoyl-CoA; 3-Oxohexadecanoyl-CoA; 3-Oxohexanoyl-CoA; 3-Oxooctanoyl-CoA; 3-Oxotetradecanoyl-CoA; Acetoacetyl-CoA; Acetyl-CoA; Adenosine monophosphate; Adenosine triphosphate; Butyryl-CoA; Carbon dioxide; Coenzyme A; Crotonoyl-CoA; Decanoyl-CoA; Glutaryl-CoA; Hexanoyl-CoA; Hydrogen Ion; L-Carnitine; L-Palmitoylcarnitine; Lauroyl-CoA; NAD; NADH; Octanoyl-CoA; Palmitic acid; Palmityl-CoA; Pyrophosphate; Reduced electron-transfer flavoprotein; Tetradecanoyl-CoA; Water; electron-transfer flavoprotein

Steps
1. Coenzyme A + Palmitic acid + Adenosine triphosphate => Adenosine monophosphate + Palmityl-CoA + Pyrophosphate; enzyme: Long-chain-fatty-acid--CoA ligase ACSBG1 (ACSBG1); EC 6.2.1.3; in Mitochondrial Outer Membrane
2. L-Carnitine + Palmityl-CoA <=> L-Palmitoylcarnitine + Coenzyme A; enzyme: Carnitine O-palmitoyltransferase 1 (CPT1B) in Mitochondrial Outer Membrane, Carnitine O-palmitoyltransferase 2, mitochondrial (CPT2); EC 2.3.1.21; in Mitochondrial Inner Membrane
3. Transport: L-Palmitoylcarnitine [Cytoplasm] => L-Palmitoylcarnitine [Mitochondrial Matrix]
4. electron-transfer flavoprotein [Mitochondrial Inner Membrane] + Palmityl-CoA [Mitochondrial Inner Membrane] => (2E)-Hexadecenoyl-CoA [Mitochondrial Matrix] + Reduced electron-transfer flavoprotein [Mitochondrial Matrix]; enzyme: Long-chain specific acyl-CoA dehydrogenase, mitochondrial (IVD) in Mitochondrial Matrix, Very long-chain specific acyl-CoA dehydrogenase, mitochondrial (ACADVL) in Mitochondrial Inner Membrane, Medium-chain specific acyl-CoA dehydrogenase, mitochondrial (ACADM) in Mitochondrial Matrix; EC 1.3.8.9
5. Acetyl-CoA + Tetradecanoyl-CoA <=> Coenzyme A + 3-Oxohexadecanoyl-CoA; enzyme: Acetyl-CoA acyltransferase (ACAA2); EC 2.3.1.16; in Mitochondrial Matrix
6. 3-Hydroxyhexadecanoyl-CoA + NAD <=> 3-Oxohexadecanoyl-CoA + NADH + Hydrogen Ion; enzyme: Trifunctional enzyme, mitochondrial (HADHB, HADHA); in Mitochondrial Matrix
7. 3-Hydroxyhexadecanoyl-CoA <=> (2E)-Hexadecenoyl-CoA + Water; enzyme: Enoyl-CoA hydratase, mitochondrial (ECHS1); EC 4.2.1.17; in Mitochondrial Matrix
8. Octanoyl-CoA + electron-transfer flavoprotein => Reduced electron-transfer flavoprotein + (2E)-Octenoyl-CoA; enzyme: Medium-chain specific acyl-CoA dehydrogenase, mitochondrial (ACADM), Long-chain specific acyl-CoA dehydrogenase, mitochondrial (IVD); EC 1.3.8.8; in Mitochondrial Matrix
9. electron-transfer flavoprotein + Decanoyl-CoA => (2E)-Decenoyl-CoA + Reduced electron-transfer flavoprotein; enzyme: Long-chain specific acyl-CoA dehydrogenase, mitochondrial (IVD), Medium-chain specific acyl-CoA dehydrogenase, mitochondrial (ACADM); EC 1.3.8.8; in Mitochondrial Matrix
10. 3-Hydroxydodecanoyl-CoA => Water + (2E)-Tetradecenoyl-CoA; enzyme: Enoyl-CoA hydratase, mitochondrial (ECHS1); EC 4.2.1.17; in Mitochondrial Matrix
11. Lauroyl-CoA + electron-transfer flavoprotein => Reduced electron-transfer flavoprotein + (2E)-Tetradecenoyl-CoA; enzyme: Long-chain specific acyl-CoA dehydrogenase, mitochondrial (IVD), Medium-chain specific acyl-CoA dehydrogenase, mitochondrial (ACADM); EC 1.3.8.8; in Mitochondrial Matrix
12. Tetradecanoyl-CoA + electron-transfer flavoprotein => Reduced electron-transfer flavoprotein + (2E)-Tetradecenoyl-CoA; enzyme: Medium-chain specific acyl-CoA dehydrogenase, mitochondrial (ACADM), Long-chain specific acyl-CoA dehydrogenase, mitochondrial (IVD); EC 1.3.8.8; in Mitochondrial Matrix
13. 3-Hydroxybutyryl-CoA + NAD <=> Acetoacetyl-CoA + NADH + Hydrogen Ion; enzyme: Trifunctional enzyme, mitochondrial (HADHB, HADHA); in Mitochondrial Matrix
14. Glutaryl-CoA => Crotonoyl-CoA + Carbon dioxide; enzyme: Glutaryl-CoA dehydrogenase, mitochondrial (GCDH); EC 1.3.8.6; in Mitochondrial Matrix
15. 2 Acetyl-CoA <=> Acetoacetyl-CoA + Coenzyme A; enzyme: Acetyl-CoA acetyltransferase, mitochondrial (ACAT1); EC 2.3.1.9; in Mitochondrial Matrix
16. 3-Hydroxybutyryl-CoA <=> Crotonoyl-CoA + Water; enzyme: Enoyl-CoA hydratase, mitochondrial (ECHS1); EC 4.2.1.17; in Mitochondrial Matrix
17. electron-transfer flavoprotein + Butyryl-CoA <=> Crotonoyl-CoA + Reduced electron-transfer flavoprotein; enzyme: Long-chain specific acyl-CoA dehydrogenase, mitochondrial (IVD), Medium-chain specific acyl-CoA dehydrogenase, mitochondrial (ACADM), Short/branched chain specific acyl-CoA dehydrogenase, mitochondrial (ACADSB); EC 1.3.8.8; in Mitochondrial Matrix
18. Acetyl-CoA + Butyryl-CoA => 3-Oxohexanoyl-CoA + Coenzyme A; enzyme: Acetyl-CoA acyltransferase (ACAA2); EC 2.3.1.16; in Mitochondrial Matrix
19. 3-Hydroxyhexanoyl-CoA + NAD <=> 3-Oxohexanoyl-CoA + NADH + Hydrogen Ion; enzyme: Trifunctional enzyme, mitochondrial (HADHB, HADHA); in Mitochondrial Matrix
20. 3-Hydroxyhexanoyl-CoA <=> Water + (2E)-Hexenoyl-CoA; enzyme: Enoyl-CoA hydratase, mitochondrial (ECHS1); EC 4.2.1.17; in Mitochondrial Matrix
21. Hexanoyl-CoA + electron-transfer flavoprotein => Reduced electron-transfer flavoprotein + (2E)-Hexenoyl-CoA; enzyme: Short-chain specific acyl-CoA dehydrogenase, mitochondrial (ACADS), Short/branched chain specific acyl-CoA dehydrogenase, mitochondrial (ACADSB), Long-chain specific acyl-CoA dehydrogenase, mitochondrial (IVD), Medium-chain specific acyl-CoA dehydrogenase, mitochondrial (ACADM); EC 1.3.8.8; in Mitochondrial Matrix
22. Acetyl-CoA + Hexanoyl-CoA <=> Coenzyme A + 3-Oxooctanoyl-CoA; enzyme: Acetyl-CoA acyltransferase (ACAA2); EC 2.3.1.16; in Mitochondrial Matrix
23. 3-Hydroxyoctanoyl-CoA + NAD <=> NADH + 3-Oxooctanoyl-CoA + Hydrogen Ion; enzyme: Trifunctional enzyme, mitochondrial (HADHB, HADHA); in Mitochondrial Matrix
24. 3-Hydroxyoctanoyl-CoA <=> Water + (2E)-Octenoyl-CoA; enzyme: Enoyl-CoA hydratase, mitochondrial (ECHS1); EC 4.2.1.17; in Mitochondrial Matrix
25. Acetyl-CoA + Octanoyl-CoA <=> Coenzyme A + 3-Oxodecanoyl-CoA; enzyme: Acetyl-CoA acyltransferase (ACAA2); EC 2.3.1.16; in Mitochondrial Matrix
26. NAD + 3-Hydroxydecanoyl-CoA <=> 3-Oxodecanoyl-CoA + NADH + Hydrogen Ion; enzyme: Trifunctional enzyme, mitochondrial (HADHB, HADHA); in Mitochondrial Matrix
27. 3-Hydroxydecanoyl-CoA <=> (2E)-Decenoyl-CoA + Water; enzyme: Enoyl-CoA hydratase, mitochondrial (ECHS1); EC 4.2.1.17; in Mitochondrial Matrix
28. Acetyl-CoA + Decanoyl-CoA => Coenzyme A + 3-Oxododecanoyl-CoA; enzyme: Acetyl-CoA acyltransferase (ACAA2); EC 2.3.1.16; in Mitochondrial Matrix
29. 3-Hydroxydodecanoyl-CoA + NAD <=> 3-Oxododecanoyl-CoA + NADH + Hydrogen Ion; enzyme: Trifunctional enzyme, mitochondrial (HADHB, HADHA); in Mitochondrial Matrix
30. Lauroyl-CoA + Acetyl-CoA => 3-Oxotetradecanoyl-CoA + Coenzyme A; enzyme: Acetyl-CoA acyltransferase (ACAA2); EC 2.3.1.16; in Mitochondrial Matrix
31. 3-Hydroxytetradecanoyl-CoA + NAD <=> 3-Oxotetradecanoyl-CoA + NADH + Hydrogen Ion; enzyme: Trifunctional enzyme, mitochondrial (HADHB, HADHA); in Mitochondrial Matrix
32. 3-Hydroxytetradecanoyl-CoA <=> Water + (2E)-Tetradecenoyl-CoA; enzyme: Enoyl-CoA hydratase, mitochondrial (ECHS1); EC 4.2.1.17; in Mitochondrial Matrix

Linked pathways
Glycerolipid Metabolism (SMP0000039) via Palmitic acid; Fatty Acid Elongation in Mitochondria (SMP0000054) via Palmitic acid; Phospholipid Biosynthesis (SMP0000025) via Palmitic acid

References
PMID 16305752, PMID 19393038, PMID 6712627